A KEGG organism pathway
Organism: Methanolobus sediminis (Prokaryotes > Archaea > Methanobacteriota > Methanolobus)
Derived from the reference map by orthology, which does not show that the pathway is active here.

[Reactions]
* 2,4-Diamino-6-nitrotoluene <=> 2,4-Diamino-6-hydroxylaminotoluene (R08034, EC 1.2.7.1, 1.2.7.4). Catalysed by pyruvate ferredoxin oxidoreductase alpha subunit: porA (RE474_06860), porA (RE474_11805); pyruvate ferredoxin oxidoreductase beta subunit: porB (RE474_06855), RE474_11810; pyruvate ferredoxin oxidoreductase delta subunit: porD (RE474_06865); pyruvate ferredoxin oxidoreductase gamma subunit: RE474_06870, RE474_11800; anaerobic carbon-monoxide dehydrogenase catalytic subunit: cooS (RE474_06710).

[Compounds on the reference map, across all species]
4-Cresol; (S)-Methylmalonate semialdehyde; 2,4-Dinitrotoluene; 2,4-Diaminotoluene; Trinitrotoluene; 4-Hydroxylamino-2,6-dinitrotoluene; 2-Hydroxylamino-4,6-dinitrotoluene; 4-Amino-2,6-dinitrotoluene; 2-Amino-4,6-dinitrotoluene; 2,4-Diamino-6-nitrotoluene; 2,6-Diamino-4-nitrotoluene; 2-Amino-4-nitrotoluene; 2,4-Diamino-6-hydroxylaminotoluene; 2,4,6-Triaminotoluene; 2,4,6-Trihydroxytoluene; 2,4-Dihydroxylamino-6-nitrotoluene; 4-Amino-2-hydroxylamino-6-nitrotoluene; 4,4',6,6'-Tetranitro-2,2'-azoxytoluene; 2,4',6,6'-Tetranitro-2',4-azoxytoluene; 2,2',6,6'-Tetranitro-4,4'-azoxytoluene; 2-Amino-5-hydroxyl-4-hydroxylamino-6-nitrotoluene; 4-Acetamido-2-amino-6-nitrotoluene; 4-Methyl-5-nitrocatechol; 2-Hydroxy-5-methylquinone; 2,4,5-Trihydroxytoluene; cis,cis-2,4-Dihydroxy-5-methyl-6-oxo-2,4-hexadienoate; 4-Amino-2-nitrotoluene

The pathway described above: Nitrotoluene degradation - Methanolobus sediminis
KEGG pathway mseb00633
Class: Metabolism > Xenobiotics biodegradation and metabolism

[Related pathways]
* Valine, leucine and isoleucine degradation
